One subsystem of EMBL GEMs Desulfococcus oleovorans Hxd3, a genome-scale metabolic model of Desulfococcus oleovorans Hxd3: 4 reactions and 8 genes.
The model file names no subsystems; reactions are grouped by the subsystem or pathway that their identifiers have in BiGG, VMH, KEGG or MetaCyc, so a group may be only a fragment of its pathway.

1. Alanine racemase, EC 5.1.1.1
   L-Alanine ⇌ D-Alanine  (cytosol)
   Genes: WP_012173486.1

2. L-alanine transaminase, EC 2.6.1.2
   2-Oxoglutarate + L-Alanine ⇌ L-Glutamate + Pyruvate  (cytosol)
   Genes: WP_012175004.1 or WP_041280715.1

3. Aspartate transaminase, EC 2.6.1.1
   2-Oxoglutarate + L-Aspartate ⇌ L-Glutamate + Oxaloacetate  (cytosol)
   Genes: WP_012173510.1 or WP_012174017.1 or WP_012176193.1

4. Asparagine synthase (glutamine-hydrolysing), EC 6.3.5.4
   L-Aspartate + ATP + L-Glutamine + H2O → AMP + L-Asparagine + L-Glutamate + H+ + Diphosphate  (cytosol)
   Genes: WP_012174532.1 or WP_012174882.1

Subsystem: Alanine and Aspartate Metabolism